XMP biosynthesis via de novo pathway in Agromyces atrinae

Class: Purine metabolism. Proteins placed by automatic annotation (unreviewed entries).

Sub-pathway: XMP from IMP
Step 1 of 1: IMP dehydrogenase (EC 1.1.1.205). Genes: guaB (ESP50_06065, A0A4Q2M677)
  IMP + NAD(+) + H2O = XMP + NADH + H(+) [RHEA:11708]
